Organism: Ligilactobacillus aviarius. Proteins placed by automatic annotation (unreviewed entries).

Sub-pathway: CO(2) and formate from oxalate
Step 1 of 2: formyl-CoA transferase (EC 2.8.3.16). Genes: frc (LAV01_09980, A0A2A7PWR9)
  formyl-CoA + oxalate = oxalyl-CoA + formate [RHEA:16545]

Pathway: oxalate degradation (metabolic intermediate degradation) in Ligilactobacillus aviarius.
